Organism: Malus domestica

Inferred computationally, by protein orthology, from the curated rice pathway; names of forms and residue numbers follow that pathway's proteins.

Steps (the source gives no order; links and order are inferred where one step's product is used by another), forming a cycle whose starting point here is arbitrary:

Reaction 1: Fe(III)-DMA influx through YSL15 membrane transporter
Inputs: Fe(III)-DMA [extracellular region]
Outputs: Fe(III)-DMA [cytosol]
Where:
  Fe(III)-DMA = complex of 2'-deoxymugineic acid, Fe3+
Leads to: step 2

Reaction 2: Export of Fe(III)-DMA from xylem cell to extracellular space
Inputs: Fe(III)-DMA [cytosol]
Outputs: Fe(III)-DMA [extracellular region]
Leads to: step 1, step 3, step 4

Reaction 3: Fe(III)-DMA influx through YSL16 membrane transporter
Inputs: Fe(III)-DMA [extracellular region]
Outputs: Fe(III)-DMA [cytosol]
Catalysed by: Homologues of YSL15 [plasma membrane], iron chelate transmembrane transporter activity
Where:
  Homologues of YSL15 = any of LOC103444222, MD07G0247700, LOC103452560, LOC103437421
Leads to: step 2

Reaction 4: Import of Fe(III)-DMA from extracellular space to phloem cell
Inputs: Fe(III)-DMA [extracellular region]
Outputs: Fe(III)-DMA [cytosol]
Leads to: step 2

Reaction 5: Export of Fe(II)-NA from xylem cell to extracellular space
Inputs: Fe(II)-NA [cytosol]
Outputs: Fe(II)-NA [extracellular region]
Where:
  Fe(II)-NA = complex of nicotianamine, Fe2+
  nicotianamine = (S,S,S)-nicotianamine
Leads to: step 6

Reaction 6: Import of Fe(II)-NA from extracelluar space to phloem cell
Inputs: Fe(II)-NA [extracellular region]
Outputs: Fe(II)-NA [cytosol]
Catalysed by: Homologues of YSL15 [plasma membrane], iron-nicotianamine transmembrane transporter activity
Leads to: step 5

Reaction 7: DMA efflux mediated by TOM1
Inputs: 2'-deoxymugineic acid [cytosol]
Outputs: 2'-deoxymugineic acid [extracellular region]
Catalysed by: Homologues of TOM2 [plasma membrane], transmembrane transporter activity
Where:
  Homologues of TOM2 = any of MD02G0223100, LOC103428417, LOC103409146

Reaction 8: Fe(II) influx through NRAMP1 membrane transporter
Inputs: Fe2+ [extracellular region]
Outputs: Fe2+ [cytosol]
Catalysed by: MD14G0137500 [plasma membrane], iron ion transmembrane transporter activity

Reaction 9: DMA efflux mediated by TOM2
Inputs: 2'-deoxymugineic acid [cytosol]
Outputs: 2'-deoxymugineic acid [extracellular region]
Catalysed by: Homologues of TOM2 [plasma membrane], transmembrane transporter activity

Members (8): LOC103409146, LOC103428417, LOC103437421, LOC103444222, LOC103452560, MD02G0223100, MD07G0247700, MD14G0137500

Pathway: Iron uptake and transport in root vascular system
Plant Reactome R-MDO-9025727; GO: iron ion transport (GO:0006826)

Parent pathway: Response to iron deficiency